Phosphatidylethanolamine biosynthesis in Sphingobium psychrophilum

Class: Phospholipid metabolism. Proteins placed by automatic annotation (unreviewed entries).

Sub-pathway: phosphatidylethanolamine from CDP-diacylglycerol
Step 2 of 2: phosphatidylserine decarboxylase (EC 4.1.1.65). Genes: psd (HHL08_08160, A0A7X9WUJ6)
  a 1,2-diacyl-sn-glycero-3-phospho-L-serine + H(+) = a 1,2-diacyl-sn-glycero-3-phosphoethanolamine + CO2 [RHEA:20828]
